Flavobacteria_sp._BBFL7_SEED_model (yw595/SEED): genome-scale metabolic model of Flavobacteria bacterium BBFL7
File Seed156586.3.xml in the GitHub repository yw595/SEED.

The model has 883 reactions, 946 metabolites and 542 genes. Metabolites by compartment: cytosol 827, extracellular 119.
The model file names no subsystems; reactions are grouped by the subsystem or pathway that their identifiers have in BiGG, VMH, KEGG or MetaCyc, so a group may be only a fragment of its pathway.

Subsystems (reactions, genes):
- Reactions with no subsystem: 258, 186
- Transport: 64, 35
- Exchange and demand reactions: 60, 0
- Purine metabolism: 53, 32
- Pyrimidine metabolism: 44, 40
- Fatty acid biosynthesis: 32, 12
- Valine, leucine and isoleucine degradation: 21, 15
- Fatty acid elongation: 18, 5
- Folate biosynthesis: 16, 14
- Glycolysis / Gluconeogenesis: 16, 17
- Histidine metabolism: 15, 13
- Porphyrin and chlorophyll metabolism: 15, 13
- Phenylalanine, tyrosine and tryptophan biosynthesis: 15, 14
- Glycine, serine and threonine metabolism: 15, 21
- Alanine, aspartate and glutamate metabolism: 13, 17
- Arginine and proline metabolism: 13, 11
- Citrate cycle (TCA cycle): 11, 9
- Cysteine and methionine metabolism: 10, 10
- Pentose phosphate pathway: 10, 10
- Amino sugar and nucleotide sugar metabolism: 9, 10
- Riboflavin metabolism: 9, 6
- Terpenoid backbone biosynthesis: 9, 8
- Nicotinate and nicotinamide metabolism: 9, 10
- Lysine biosynthesis: 8, 8
- Pantothenate and CoA biosynthesis: 8, 6
- Ubiquinone and other terpenoid-quinone biosynthesis: 7, 6
- Vitamin B6 metabolism: 7, 7
- Tryptophan metabolism: 6, 5
- Lipopolysaccharide biosynthesis: 6, 8
- One carbon pool by folate: 6, 4
- Peptidoglycan biosynthesis: 5, 3
- Nitrogen metabolism: 5, 3
- Pyruvate metabolism: 5, 5
- Streptomycin biosynthesis: 4, 8
- Fructose and mannose metabolism: 4, 5
- Starch and sucrose metabolism: 4, 3
- Biotin metabolism: 4, 4
- Pentose and glucuronate interconversions: 4, 4
- Glyoxylate and dicarboxylate metabolism: 4, 5
- Fatty Acid Degradation: 3, 5
- Propanoate metabolism: 3, 1
- Carotenoid biosynthesis: 3, 1
- Thiamine metabolism: 3, 3
- Phenylalanine metabolism: 3, 3
- D-Glutamine and D-glutamate metabolism: 3, 3
- Methane metabolism: 3, 3
- Carbon fixation in photosynthetic organisms: 2, 3
- Lysine degradation: 2, 3
- beta-Alanine metabolism: 2, 2
- Galactose metabolism: 2, 2
- long-chain fatty acid activation: 2, 1
- Synthesis and degradation of ketone bodies: 2, 3
- Valine, leucine and isoleucine biosynthesis: 2, 1
- Glycerophospholipid metabolism: 2, 1
- Glycerolipid metabolism: 2, 2
- superpathway of chorismate metabolism: 2, 3
- Benzoate degradation: 1, 1
- ATP biosynthesis: 1, 8
- sedoheptulose bisphosphate bypass: 1, 1
- TCA cycle VII (acetate-producers): 1, 1
- superoxide radicals degradation: 1, 2
- 1,3-propanediol biosynthesis (engineered): 1, 1
- aerobic respiration I (cytochrome c): 1, 2
- Aminobenzoate degradation: 1, 2
- enterobacterial common antigen biosynthesis: 1, 1
- rubber biosynthesis: 1, 1
- ophiobolin F biosynthesis: 1, 1
- Glutathione metabolism: 1, 2
- Carbon fixation pathways in prokaryotes: 1, 2
- (aminomethyl)phosphonate degradation: 1, 1
- L-lysine biosynthesis I: 1, 1
- D-Alanine metabolism: 1, 1
- superpathway of histidine, purine, and pyrimidine biosynthesis: 1, 1
- Tyrosine metabolism: 1, 1
- aminopropanol phosphate biosynthesis II: 1, 0
- Tropane, piperidine and pyridine alkaloid biosynthesis: 1, 0

Biomass reaction Biomass: 34.7965 H2O + 40.1701 ATP + 0.00598802 NAD + 0.00598802 NADP + 0.00598802 CoA + 0.00598802 FAD + 0.00598802 Pyridoxal phosphate + 0.00598802 S-Adenosyl-L-methionine + 0.256013 L-Glutamate + 0.00598802 Mn2+ + 0.595803 Glycine + 0.00598802 Zn2+ + 0.500058 L-Alanine + 0.209101 GTP + 0.333546 L-Lysine + 0.234679 L-Aspartate + 0.00598802 Sulfate + 0.288275 L-Arginine + 0.129877 CTP + 0.256013 L-Glutamine + 0.209702 L-Serine + 0.00598802 Cu2+ + 0.149341 L-Methionine + 0.140267 UTP + 0.00598802 Ca2+ + 0.0551573 L-Tryptophan + 0.180562 L-Phenylalanine + 0.134251 L-Tyrosine + 0.0889802 L-Cysteine + 0.00598802 Tetrahydrofolate + 0.00598802 Cl- + 0.438657 L-Leucine + 0.0152837 dATP + 0.0926226 L-Histidine + 0.215426 L-Proline + 0.234679 L-Asparagine + 0.00598802 Co2+ + 0.411598 L-Valine + 0.246647 L-Threonine + 0.00598802 10-Formyltetrahydrofolate + 0.00598802 K+ + 0.00598802 Riboflavin + 0.00821276 dGTP + 0.00598802 Mg_Mg + 0.00598802 Spermidine + 0.282551 L-Isoleucine + 0.00598802 5-Methyltetrahydrofolate + 0.00821276 dCTP + 0.0152837 TTP + 0.0924765 Bactoprenyl diphosphate + 0.00598802 Fe2+ + 0.00598802 fe3 + 0.00598802 ACP + 0.0143985 phosphatidylethanolamine dioctadecanoyl + 0.0924765 Peptidoglycan polymer (n subunits) + 0.0143985 Diisoheptadecanoylphosphatidylethanolamine + 0.0143985 Dianteisoheptadecanoylphosphatidylethanolamine + 0.0143985 Stearoylcardiolipin (B. subtilis) + 0.0143985 Isoheptadecanoylcardiolipin (B. subtilis) + 0.0143985 Anteisoheptadecanoylcardiolipin (B. subtilis) + Protein biosynthesis + DNA replication + RNA transcription => 40 ADP + 39.994 Phosphate + 0.60239 PPi + 40 H+ + Biomass + 0.00598802 apo-ACP + 0.0924765 Peptidoglycan polymer (n-1 subunits)